Heme O biosynthesis in Franzmannia pantelleriensis

Class: Porphyrin-containing compound metabolism. Proteins placed by automatic annotation (unreviewed entries).

Sub-pathway: heme O from protoheme
Step 1 of 1: heme o synthase (EC 2.5.1.141). Genes: cyoE (SAMN05192555_101361, A0A1G9FBM1)
  heme b + (2E,6E)-farnesyl diphosphate + H2O = Fe(II)-heme o + diphosphate [RHEA:28070]
